EMBL GEMs Rhizobium favelukesii LPU83: Sulfur metabolism
Organism: Rhizobium favelukesii LPU83
6 reactions and 5 genes.
The model file names no subsystems; reactions are grouped by the subsystem or pathway that their identifiers have in BiGG, VMH, KEGG or MetaCyc, so a group may be only a fragment of its pathway.

- Adenosine 5'-phosphosulfate + Reduced thioredoxin => AMP + 2 H+ + Sulfite + Oxidized thioredoxin in the cytosol. Adenosine 5'-phosphosulfate reductase; (EC 1.8.4.10), encoded by WP_024318007.1.
- 5 H+ + 3 NADPH + Sulfite => 3 H2O + Hydrogen sulfide + 3 NADP+ in the cytosol. Sulfite reductase (NADPH2) (EC 1.8.1.2), encoded by WP_024314473.1 and WP_024316993.1.
- 2 Reduced glutathione + Thiosulfate <=> Oxidized glutathione + Hydrogen sulfide + Sulfite in the cytosol. Thiosulfate Reductase (EC 2.8.1.3), no gene assigned.
- Reduced FMN + O2 + Taurine => Aminoacetaldehyde + FMN + H+ + H2O + Sulfite in the cytosol. FMNH2 dependent monooxygenase, encoded by WP_024312838.1.
- Aminoacetaldehyde + H2O + NAD+ => Glycine + 2 H+ + NADH in the cytosol. Aminoacetaldehyde oxidation, encoded by WP_024315222.1.
- 3 H2O + 3 NADP+ + Methanethiol <=> 4 H+ + Methanesulfonate + 3 NADPH in the cytosol. Metanesulfonate reductase  NADPH2 (EC 1.8.2.2), no gene assigned.